Selenocompound metabolism - Pseudohongiella spirulinae
KEGG pathway pspi00450
Organism: Pseudohongiella spirulinae (Prokaryotes > Bacteria > other Gammaproteobacteria > Pseudohongiella)
Projected from a reference pathway through KEGG orthologs, so not all of it need apply to this organism.
Class: Metabolism > Metabolism of other amino acids

[Reactions]
L-Selenocysteine => L-Alanine + Hydrogen selenide. L-Selenocysteine + Reduced acceptor <=> Hydrogen selenide + L-Alanine + Acceptor (R03599, EC 4.4.1.16). Catalysed by cysteine desulfurase / selenocysteine lyase: PS2015_1265, PS2015_2167.
Hydrogen selenide => Selenophosphoric acid. ATP + Hydrogen selenide + H2O <=> AMP + Selenophosphoric acid + Orthophosphate (R03595, EC 2.7.9.3). Catalysed by selenide, water dikinase: PS2015_3022.
L-Seryl-tRNA(Sec) + Selenophosphoric acid => L-Selenocysteinyl-tRNA(Sec). L-Seryl-tRNA(Sec) + Selenophosphoric acid <=> L-Selenocysteinyl-tRNA(Sec) + Orthophosphate (R08219, EC 2.9.1.1). Catalysed by L-seryl-tRNA(Ser) seleniumtransferase: PS2015_1287.
Selenate => Adenylyl selenate. ATP + Selenate <=> Diphosphate + Adenylyl selenate (R04929, EC 2.7.7.4). Catalysed by bifunctional enzyme CysN/CysC: PS2015_2322; sulfate adenylyltransferase subunit 2: PS2015_2321.
Selenohomocysteine => L-Selenomethionine. Selenohomocysteine + 5-Methyltetrahydropteroyltri-L-glutamate <=> L-Selenomethionine + Tetrahydropteroyltri-L-glutamate (R09365, EC 2.1.1.13). Catalysed by 5-methyltetrahydrofolate--homocysteine methyltransferase: PS2015_1461.
L-Selenomethionine => Selenomethionyl-tRNA(Met). ATP + L-Selenomethionine + tRNA(Met) <=> AMP + Diphosphate + Selenomethionyl-tRNA(Met) (R04773, EC 6.1.1.10). Catalysed by methionyl-tRNA synthetase: PS2015_1698.
Selenite => Hydrogen selenide. Hydrogen selenide + 3 NADP+ + 3 H2O <=> Selenite + 3 NADPH + 5 H+ (R03596, EC 1.8.1.9). Catalysed by thioredoxin reductase (NADPH): PS2015_1557.
Methylselenic acid => Methaneselenol. 2 NADPH + 2 H+ + Methylselenic acid <=> 2 NADP+ + 2 H2O + Methaneselenol (R09372, EC 1.8.1.9). Catalysed by thioredoxin reductase (NADPH): PS2015_1557.
